Organism: Ignicoccus hospitalis KIN4/I. Proteins placed by automatic annotation (unreviewed entries).

Member: 5,8-dihydroxy-2-naphthoate synthase (EC 4.1.99.29). Genes: mqnD (Igni_0875, A8AAV5)
  cyclic dehypoxanthinylfutalosinate = 1,4-dihydroxy-6-naphthoate + dihydroxyacetone [RHEA:33087]

Pathway: menaquinone biosynthesis (quinol/quinone metabolism) in Ignicoccus hospitalis KIN4/I.
